Naphthalene degradation - Methylorubrum extorquens DM4
KEGG pathway mdi00626
Organism: Methylorubrum extorquens DM4 (Prokaryotes > Bacteria > Alphaproteobacteria > Methylorubrum)
Genes are placed on KEGG's reference pathway by orthology. The organism may not use every step.
Class: Metabolism > Xenobiotics biodegradation and metabolism

Reactions:
* 1-Hydroxymethylnaphthalene => 1-Naphthaldehyde. 1-Hydroxymethylnaphthalene + NAD+ <=> 1-Naphthaldehyde + NADH + H+ (R06917, EC 1.1.1.1). Catalysed by alcohol dehydrogenase, propanol-preferring: METDI0283, METDI4540.
* (2-Naphthyl)methanol => 2-Naphthaldehyde. (2-Naphthyl)methanol + NAD+ <=> 2-Naphthaldehyde + NADH + H+ (R06927, EC 1.1.1.1). Catalysed by alcohol dehydrogenase, propanol-preferring: METDI0283, METDI4540.

Compounds on the reference map, across all species:
Catechol; Succinyl-CoA; 2,5-Dihydroxybenzoate; Salicylate; Naphthalene; (2-Naphthyl)methanol; 2,3-Dihydroxytoluene; Naphthalene-1,2-diol; 1-Hydroxy-2-naphthoate; cis-1,2-Dihydronaphthalene-1,2-diol; Salicylaldehyde; trans-o-Hydroxybenzylidenepyruvate; 2-Hydroxychromene-2-carboxylate; 4-Methylcatechol; 1-Methylnaphthalene; cis-1,2-Dihydroxy-1,2-dihydro-8-methylnaphthalene; 1,2-Dihydroxy-8-methylnaphthalene; 2-Hydroxy-8-methylchromene-2-carboxylate; 2-Hydroxy-3-methylbenzalpyruvate; 3-Methylsalicylaldehyde; 3-Methylsalicylate; 1-Hydroxymethylnaphthalene; 1-Naphthaldehyde; 1-Naphthoic acid; cis-1,2-Dihydroxy-1,2-dihydro-8-carboxynaphthalene; 1,2-Dihydroxy-8-carboxynaphthalene; 2-Carboxy-2-hydroxy-8-carboxychromene; 2-Hydroxy-3-carboxybenzalpyruvate; 3-Formylsalicylic acid; 2-Hydroxyisophthalic acid; 2-Methylnaphthalene; 2-Naphthaldehyde; 4-Formylsalicylic acid; 2-Naphthoic acid; cis-1,2-Dihydroxy-1,2-dihydro-7-methylnaphthalene; 4-Methylsalicylate; cis-1,2-Dihydroxy-1,2-dihydro-7-hydroxymethylnaphthalene; 1,2-Dihydroxy-7-hydroxymethylnaphthalene; 2-Hydroxy-7-hydroxymethylchromene-2-carboxylate; 2-Hydroxy-4-hydroxymethylbenzalpyruvate; 4-Hydroxymethylsalicylaldehyde; 4-Hydroxymethylsalicylate; 4-Hydroxymethylcatechol; 5,6,7,8-Tetrahydro-2-naphthoic acid; cis-2-Carboxycyclohexyl-acetic acid; Decahydro-2-naphthoic acid; Tetralin; 2-Naphtylmethylsuccinic acid; Naphthyl-2-methyl-succinyl-CoA; Naphthyl-2-methylene-succinyl-CoA; Naphthyl-2-hydroxymethyl-succinyl CoA; Naphthyl-2-oxomethyl-succinyl-CoA; 2-Naphthoyl-CoA; 1,6-Naphthalenedisulfonic acid; 2,6-Naphthalenedisulfonic acid; 1,2-Dihydroxynaphthalene-6-sulfonate; (Z)-4-(2-Hydroxy-5-sulfonatophenyl)-2-oxo-3-butenoate; 5-Sulfosalicylate; 1-Naphthalenesulfonic acid; 2-Naphthalenesulfonic acid

Related pathways:
* Tyrosine metabolism; Benzoate degradation; Xylene degradation
